Haecon_GEMv08 (haecon-GEM): Keratan sulfate degradation
Organism: Haemonchus contortus
76 reactions and 16 genes.

1. MAR07373
   H2O + keratan sulfate I -> 6-deoxy-L-galactose + keratan sulfate I, degradation product 1  (extracellular)
   Genes: V3C99_017557

2. MAR07375
   H2O + keratan sulfate I -> 6-deoxy-L-galactose + keratan sulfate I, degradation product 1  (lysosome)
   Genes: V3C99_017557

3. MAR07376
   H2O + keratan sulfate I, degradation product 1 -> [protein]-L-asparagine + keratan sulfate I, degradation product 2  (lysosome)
   Genes: V3C99_005617

4. MAR07377
   H2O + keratan sulfate I, degradation product 2 -> keratan sulfate I, degradation product 3 + N-acetylglucosamine  (lysosome)
   Genes: V3C99_002729

5. MAR07378
   H2O + keratan sulfate I, degradation product 3 -> keratan sulfate I, degradation product 4 + N-acetylneuraminate  (lysosome)
   Genes: (V3C99_011654 or V3C99_011661 or V3C99_011669) and (V3C99_011419 or V3C99_014604 or V3C99_014609) and V3C99_016630

6. MAR07379
   H2O + keratan sulfate I, degradation product 4 -> H+ + keratan sulfate I, degradation product 5 + sulfate  (lysosome)
   Genes: (V3C99_011654 or V3C99_011661 or V3C99_011669) and (V3C99_011419 or V3C99_014604 or V3C99_014609) and V3C99_016630

7. MAR07380
   2 H2O + keratan sulfate I, degradation product 5 -> 2 galactose + keratan sulfate I, degradation product 6  (lysosome)
   Genes: (V3C99_011654 or V3C99_011661 or V3C99_011669) and (V3C99_011419 or V3C99_014604 or V3C99_014609) and V3C99_016630

8. MAR07382
   3 H2O + keratan sulfate I, degradation product 6 -> H+ + keratan sulfate I, degradation product 8 + 2 N-acetylglucosamine + sulfate  (lysosome)
   Genes: V3C99_002335 or V3C99_014236 or V3C99_014237 or V3C99_016309

9. MAR07384
   H2O + keratan sulfate I, degradation product 8 -> galactose + keratan sulfate I, degradation product 9  (lysosome)
   Genes: (V3C99_011654 or V3C99_011661 or V3C99_011669) and (V3C99_011419 or V3C99_014604 or V3C99_014609) and V3C99_016630

10. MAR07387
   2 H2O + keratan sulfate I, degradation product 9 -> H+ + keratan sulfate I, degradation product 11 + N-acetylglucosamine + sulfate  (lysosome)
   Genes: V3C99_002335 or V3C99_014236 or V3C99_014237 or V3C99_016309

11. MAR07388
   H2O + keratan sulfate I, degradation product 11 -> galactose + keratan sulfate I, degradation product 12  (lysosome)
   Genes: (V3C99_011654 or V3C99_011661 or V3C99_011669) and (V3C99_011419 or V3C99_014604 or V3C99_014609) and V3C99_016630

12. MAR07391
   2 H2O + keratan sulfate I, degradation product 12 -> H+ + keratan sulfate I, degradation product 14 + N-acetylglucosamine + sulfate  (lysosome)
   Genes: V3C99_002335 or V3C99_014236 or V3C99_014237 or V3C99_016309

13. MAR07392
   H2O + keratan sulfate I, degradation product 14 -> galactose + keratan sulfate I, degradation product 15  (lysosome)
   Genes: (V3C99_011654 or V3C99_011661 or V3C99_011669) and (V3C99_011419 or V3C99_014604 or V3C99_014609) and V3C99_016630

14. MAR07395
   2 H2O + keratan sulfate I, degradation product 15 -> H+ + keratan sulfate I, degradation product 17 + N-acetylglucosamine + sulfate  (lysosome)
   Genes: V3C99_002335 or V3C99_014236 or V3C99_014237 or V3C99_016309

15. MAR07396
   H2O + keratan sulfate I, degradation product 17 -> galactose + keratan sulfate I, degradation product 18  (lysosome)
   Genes: (V3C99_011654 or V3C99_011661 or V3C99_011669) and (V3C99_011419 or V3C99_014604 or V3C99_014609) and V3C99_016630

16. MAR07398
   2 H2O + keratan sulfate I, degradation product 18 -> H+ + keratan sulfate I, degradation product 20 + N-acetylglucosamine + sulfate  (lysosome)
   Genes: V3C99_002335 or V3C99_014236 or V3C99_014237 or V3C99_016309

17. MAR07400
   H2O + keratan sulfate I, degradation product 20 -> galactose + keratan sulfate I, degradation product 21  (lysosome)
   Genes: (V3C99_011654 or V3C99_011661 or V3C99_011669) and (V3C99_011419 or V3C99_014604 or V3C99_014609) and V3C99_016630

18. MAR07403
   2 H2O + keratan sulfate I, degradation product 21 -> H+ + keratan sulfate I, degradation product 23 + N-acetylglucosamine + sulfate  (lysosome)
   Genes: V3C99_002335 or V3C99_014236 or V3C99_014237 or V3C99_016309

19. MAR07404
   H2O + keratan sulfate I, degradation product 23 -> galactose + keratan sulfate I, degradation product 24  (lysosome)
   Genes: (V3C99_011654 or V3C99_011661 or V3C99_011669) and (V3C99_011419 or V3C99_014604 or V3C99_014609) and V3C99_016630

20. MAR07407
   2 H2O + keratan sulfate I, degradation product 24 -> H+ + keratan sulfate I, degradation product 26 + N-acetylglucosamine + sulfate  (lysosome)
   Genes: V3C99_002335 or V3C99_014236 or V3C99_014237 or V3C99_016309

21. MAR07408
   H2O + keratan sulfate I, degradation product 26 -> galactose + keratan sulfate I, degradation product 27  (lysosome)
   Genes: (V3C99_011654 or V3C99_011661 or V3C99_011669) and (V3C99_011419 or V3C99_014604 or V3C99_014609) and V3C99_016630

22. MAR07411
   2 H2O + keratan sulfate I, degradation product 27 -> H+ + keratan sulfate I, degradation product 29 + N-acetylglucosamine + sulfate  (lysosome)
   Genes: V3C99_002335 or V3C99_014236 or V3C99_014237 or V3C99_016309

23. MAR07412
   H2O + keratan sulfate I, degradation product 29 -> galactose + keratan sulfate I, degradation product 30  (lysosome)
   Genes: (V3C99_011654 or V3C99_011661 or V3C99_011669) and (V3C99_011419 or V3C99_014604 or V3C99_014609) and V3C99_016630

24. MAR07415
   2 H2O + keratan sulfate I, degradation product 30 -> H+ + keratan sulfate I, degradation product 32 + N-acetylglucosamine + sulfate  (lysosome)
   Genes: V3C99_002335 or V3C99_014236 or V3C99_014237 or V3C99_016309

25. MAR07416
   H2O + keratan sulfate I, degradation product 32 -> galactose + keratan sulfate I, degradation product 33  (lysosome)
   Genes: (V3C99_011654 or V3C99_011661 or V3C99_011669) and (V3C99_011419 or V3C99_014604 or V3C99_014609) and V3C99_016630

26. MAR07418
   2 H2O + keratan sulfate I, degradation product 33 -> H+ + keratan sulfate I, degradation product 35 + N-acetylglucosamine + sulfate  (lysosome)
   Genes: V3C99_002335 or V3C99_014236 or V3C99_014237 or V3C99_016309

27. MAR07420
   H2O + keratan sulfate I, degradation product 35 -> galactose + keratan sulfate I, degradation product 36  (lysosome)
   Genes: (V3C99_011654 or V3C99_011661 or V3C99_011669) and (V3C99_011419 or V3C99_014604 or V3C99_014609) and V3C99_016630

28. MAR07423
   2 H2O + keratan sulfate I, degradation product 36 -> H+ + keratan sulfate I, degradation product 38 + N-acetylglucosamine + sulfate  (lysosome)
   Genes: V3C99_002335 or V3C99_014236 or V3C99_014237 or V3C99_016309

29. MAR07424
   H2O + keratan sulfate I, degradation product 38 -> galactose + keratan sulfate I, degradation product 39  (lysosome)
   Genes: (V3C99_011654 or V3C99_011661 or V3C99_011669) and (V3C99_011419 or V3C99_014604 or V3C99_014609) and V3C99_016630

30. MAR07425
   H2O + keratan sulfate I, degradation product 39 -> keratan sulfate I, degradation product 40 + N-acetylglucosamine  (lysosome)
   Genes: V3C99_002335 or V3C99_014236 or V3C99_014237 or V3C99_016309

31. MAR07426
   H2O + keratan sulfate I, degradation product 40 -> galactose + keratan sulfate I, degradation product 41  (lysosome)
   Genes: (V3C99_011654 or V3C99_011661 or V3C99_011669) and (V3C99_011419 or V3C99_014604 or V3C99_014609) and V3C99_016630

32. MAR07427
   H2O + keratan sulfate I, degradation product 41 -> (alpha-D-mannosyl)2-beta-D-mannosyl-N-acetylglucosamine + N-acetylglucosamine  (lysosome)
   Genes: V3C99_002335 or V3C99_014236 or V3C99_014237 or V3C99_016309

33. MAR07421
   H2O + keratan sulfate I, degradation product 36 -> H+ + keratan sulfate I, degradation product 37 + sulfate  (lysosome)
   Genes: V3C99_006464

34. MAR07422
   H2O + keratan sulfate I, degradation product 37 -> keratan sulfate I, degradation product 38 + N-acetylglucosamine  (lysosome)
   Genes: V3C99_002335 or V3C99_014236 or V3C99_014237 or V3C99_016309

35. MAR07417
   H2O + keratan sulfate I, degradation product 33 -> H+ + keratan sulfate I, degradation product 34 + sulfate  (lysosome)
   Genes: V3C99_006464

36. MAR07419
   H2O + keratan sulfate I, degradation product 34 -> keratan sulfate I, degradation product 35 + N-acetylglucosamine  (lysosome)
   Genes: V3C99_002335 or V3C99_014236 or V3C99_014237 or V3C99_016309

37. MAR07413
   H2O + keratan sulfate I, degradation product 30 -> H+ + keratan sulfate I, degradation product 31 + sulfate  (lysosome)
   Genes: V3C99_006464

38. MAR07414
   H2O + keratan sulfate I, degradation product 31 -> keratan sulfate I, degradation product 32 + N-acetylglucosamine  (lysosome)
   Genes: V3C99_002335 or V3C99_014236 or V3C99_014237 or V3C99_016309

39. MAR07409
   H2O + keratan sulfate I, degradation product 27 -> H+ + keratan sulfate I, degradation product 28 + sulfate  (lysosome)
   Genes: V3C99_006464

40. MAR07410
   H2O + keratan sulfate I, degradation product 28 -> keratan sulfate I, degradation product 29 + N-acetylglucosamine  (lysosome)
   Genes: V3C99_002335 or V3C99_014236 or V3C99_014237 or V3C99_016309

41. MAR07405
   H2O + keratan sulfate I, degradation product 24 -> H+ + keratan sulfate I, degradation product 25 + sulfate  (lysosome)
   Genes: V3C99_006464

42. MAR07406
   H2O + keratan sulfate I, degradation product 25 -> keratan sulfate I, degradation product 26 + N-acetylglucosamine  (lysosome)
   Genes: V3C99_002335 or V3C99_014236 or V3C99_014237 or V3C99_016309

43. MAR07401
   H2O + keratan sulfate I, degradation product 21 -> H+ + keratan sulfate I, degradation product 22 + sulfate  (lysosome)
   Genes: V3C99_006464

44. MAR07402
   H2O + keratan sulfate I, degradation product 22 -> keratan sulfate I, degradation product 23 + N-acetylglucosamine  (lysosome)
   Genes: V3C99_002335 or V3C99_014236 or V3C99_014237 or V3C99_016309

45. MAR07397
   H2O + keratan sulfate I, degradation product 18 -> H+ + keratan sulfate I, degradation product 19 + sulfate  (lysosome)
   Genes: V3C99_006464

46. MAR07399
   H2O + keratan sulfate I, degradation product 19 -> keratan sulfate I, degradation product 20 + N-acetylglucosamine  (lysosome)
   Genes: V3C99_002335 or V3C99_014236 or V3C99_014237 or V3C99_016309

47. MAR07393
   H2O + keratan sulfate I, degradation product 15 -> H+ + keratan sulfate I, degradation product 16 + sulfate  (lysosome)
   Genes: V3C99_006464

48. MAR07394
   H2O + keratan sulfate I, degradation product 16 -> keratan sulfate I, degradation product 17 + N-acetylglucosamine  (lysosome)
   Genes: V3C99_002335 or V3C99_014236 or V3C99_014237 or V3C99_016309

49. MAR07389
   H2O + keratan sulfate I, degradation product 12 -> H+ + keratan sulfate I, degradation product 13 + sulfate  (lysosome)
   Genes: V3C99_006464

50. MAR07390
   H2O + keratan sulfate I, degradation product 13 -> keratan sulfate I, degradation product 14 + N-acetylglucosamine  (lysosome)
   Genes: V3C99_002335 or V3C99_014236 or V3C99_014237 or V3C99_016309

51. MAR07385
   H2O + keratan sulfate I, degradation product 9 -> H+ + keratan sulfate I, degradation product 10 + sulfate  (lysosome)
   Genes: V3C99_006464

52. MAR07386
   H2O + keratan sulfate I, degradation product 10 -> keratan sulfate I, degradation product 11 + N-acetylglucosamine  (lysosome)
   Genes: V3C99_002335 or V3C99_014236 or V3C99_014237 or V3C99_016309

53. MAR07381
   H2O + keratan sulfate I, degradation product 6 -> H+ + keratan sulfate I, degradation product 7 + sulfate  (lysosome)
   Genes: V3C99_006464

54. MAR07383
   2 H2O + keratan sulfate I, degradation product 7 -> keratan sulfate I, degradation product 8 + 2 N-acetylglucosamine  (lysosome)
   Genes: V3C99_002335 or V3C99_014236 or V3C99_014237 or V3C99_016309

55. MAR07455
   H2O + keratan sulfate II (core 2-linked) -> keratan sulfate II (core 2-linked), degradation product 1 + N-acetylneuraminate  (lysosome)
   Genes: (V3C99_011654 or V3C99_011661 or V3C99_011669) and (V3C99_011419 or V3C99_014604 or V3C99_014609) and V3C99_016630

56. MAR07456
   H2O + keratan sulfate II (core 2-linked), degradation product 1 -> H+ + keratan sulfate II (core 2-linked), degradation product 2 + sulfate  (lysosome)
   Genes: (V3C99_011654 or V3C99_011661 or V3C99_011669) and (V3C99_011419 or V3C99_014604 or V3C99_014609) and V3C99_016630

57. MAR07457
   2 H2O + keratan sulfate II (core 2-linked), degradation product 2 -> 2 galactose + keratan sulfate II (core 2-linked), degradation product 3  (lysosome)
   Genes: (V3C99_011654 or V3C99_011661 or V3C99_011669) and (V3C99_011419 or V3C99_014604 or V3C99_014609) and V3C99_016630

58. MAR07459
   2 H2O + keratan sulfate II (core 2-linked), degradation product 3 -> H+ + keratan sulfate II (core 2-linked), degradation product 5 + N-acetylglucosamine + sulfate  (lysosome)
   Genes: V3C99_002335 or V3C99_014236 or V3C99_014237 or V3C99_016309

59. MAR07461
   H2O + keratan sulfate II (core 2-linked), degradation product 5 -> galactose + keratan sulfate II (core 2-linked), degradation product 6  (lysosome)
   Genes: (V3C99_011654 or V3C99_011661 or V3C99_011669) and (V3C99_011419 or V3C99_014604 or V3C99_014609) and V3C99_016630

60. MAR07462
   2 H2O + keratan sulfate II (core 2-linked), degradation product 6 -> H+ + keratan sulfate II (core 2-linked), degradation product 8 + N-acetylglucosamine + sulfate  (lysosome)
   Genes: V3C99_002335 or V3C99_014236 or V3C99_014237 or V3C99_016309

61. MAR07465
   H2O + keratan sulfate II (core 2-linked), degradation product 8 -> galactose + keratan sulfate II (core 2-linked), degradation product 9  (lysosome)
   Genes: (V3C99_011654 or V3C99_011661 or V3C99_011669) and (V3C99_011419 or V3C99_014604 or V3C99_014609) and V3C99_016630

62. MAR07466
   H2O + keratan sulfate II (core 2-linked), degradation product 9 -> F1alpha + N-acetylglucosamine  (lysosome)
   Genes: V3C99_002335 or V3C99_014236 or V3C99_014237 or V3C99_016309

63. MAR07467
   F1alpha + H2O -> core 6 + galactose  (lysosome)
   Genes: (V3C99_011654 or V3C99_011661 or V3C99_011669) and (V3C99_011419 or V3C99_014604 or V3C99_014609) and V3C99_016630

64. MAR07468
   core 6 + H2O -> N-acetylglucosamine + Tn-antigen  (lysosome)

65. MAR07469
   H+ + Tn-antigen + UDP -> [protein]-L-serine + UDP-N-acetyl-D-galactosamine  (lysosome)
   Genes: V3C99_013833

66. N-Acetylgalactosaminidase, Alpha- (MAR01524)
   H+ + Tn-antigen + UDP -> UDP-N-acetyl-D-galactosamine + Protein-Linked Serine Or Threonine Residue (O-Glycosylation Site)  (lysosome)
   Genes: V3C99_013833
   Evidence: PMID 2174888, 2551294

67. MAR07463
   H2O + keratan sulfate II (core 2-linked), degradation product 6 -> H+ + keratan sulfate II (core 2-linked), degradation product 7 + sulfate  (lysosome)
   Genes: V3C99_006464

68. MAR07464
   H2O + keratan sulfate II (core 2-linked), degradation product 7 -> keratan sulfate II (core 2-linked), degradation product 8 + N-acetylglucosamine  (lysosome)
   Genes: V3C99_002335 or V3C99_014236 or V3C99_014237 or V3C99_016309

69. MAR07458
   H2O + keratan sulfate II (core 2-linked), degradation product 3 -> H+ + keratan sulfate II (core 2-linked), degradation product 4 + sulfate  (lysosome)
   Genes: V3C99_006464

70. MAR07460
   H2O + keratan sulfate II (core 2-linked), degradation product 4 -> keratan sulfate II (core 2-linked), degradation product 5 + N-acetylglucosamine  (lysosome)
   Genes: V3C99_002335 or V3C99_014236 or V3C99_014237 or V3C99_016309

71. MAR07484
   H2O + keratan sulfate II (core 4-linked) -> keratan sulfate II (core 4-linked), degradation product 1 + N-acetylneuraminate  (lysosome)
   Genes: (V3C99_011654 or V3C99_011661 or V3C99_011669) and (V3C99_011419 or V3C99_014604 or V3C99_014609) and V3C99_016630

72. MAR07485
   H2O + keratan sulfate II (core 4-linked), degradation product 1 -> H+ + keratan sulfate II (core 4-linked), degradation product 2 + sulfate  (lysosome)
   Genes: (V3C99_011654 or V3C99_011661 or V3C99_011669) and (V3C99_011419 or V3C99_014604 or V3C99_014609) and V3C99_016630

73. MAR07486
   2 H2O + keratan sulfate II (core 4-linked), degradation product 2 -> 2 galactose + keratan sulfate II (core 4-linked), degradation product 3  (lysosome)
   Genes: (V3C99_011654 or V3C99_011661 or V3C99_011669) and (V3C99_011419 or V3C99_014604 or V3C99_014609) and V3C99_016630

74. MAR07488
   3 H2O + keratan sulfate II (core 4-linked), degradation product 3 -> H+ + keratan sulfate II (core 2-linked), degradation product 5 + 2 N-acetylglucosamine + sulfate  (lysosome)
   Genes: V3C99_002335 or V3C99_014236 or V3C99_014237 or V3C99_016309

75. MAR07487
   H2O + keratan sulfate II (core 4-linked), degradation product 3 -> H+ + keratan sulfate II (core 4-linked), degradation product 4 + sulfate  (lysosome)
   Genes: V3C99_006464

76. MAR07489
   2 H2O + keratan sulfate II (core 4-linked), degradation product 4 -> keratan sulfate II (core 2-linked), degradation product 5 + 2 N-acetylglucosamine  (lysosome)
   Genes: V3C99_002335 or V3C99_014236 or V3C99_014237 or V3C99_016309

Genes: V3C99_017557, V3C99_005617, V3C99_002729, V3C99_011654, V3C99_011661, V3C99_011669, V3C99_011419, V3C99_014604, V3C99_014609, V3C99_016630, V3C99_002335, V3C99_014236, V3C99_014237, V3C99_016309, V3C99_013833, V3C99_006464